Glycosylphosphatidylinositol (GPI)-anchor biosynthesis - Argentina anserina (silverweed cinquefoil)
KEGG pathway aans00563
Organism: Argentina anserina (silverweed cinquefoil) (Eukaryotes > Plants > Eudicots > Rose family)
Projected from a reference pathway through KEGG orthologs, so not all of it need apply to this organism.
Only part of this genome's gene assignments is listed here.
Class: Metabolism > Glycan biosynthesis and metabolism

GPI-anchor biosynthesis, core oligosaccharide (module M00065, partly present)
Step 1: 1-Phosphatidyl-D-myo-inositol => (GlcNAc)1 (Ino-P)1. UDP-N-acetyl-D-glucosamine + 1-Phosphatidyl-D-myo-inositol <=> UDP + G00143 (R05916, EC 2.4.1.198). Catalysed by phosphatidylinositol N-acetylglucosaminyltransferase subunit A: 126786455; phosphatidylinositol N-acetylglucosaminyltransferase subunit H: 126797054; phosphatidylinositol N-acetylglucosaminyltransferase subunit Q: 126796974; phosphatidylinositol N-acetylglucosaminyltransferase subunit P: 126803275; dolichol phosphate-mannose biosynthesis regulatory protein: 126796195.
Step 2: (GlcNAc)1 (Ino-P)1 => (GlcN)1 (Ino-P)1. G00143 + H2O <=> G00144 + Acetate (R05917, EC 3.5.1.89). Catalysed by N-acetylglucosaminylphosphatidylinositol deacetylase: 126793288.
Step 3: (GlcN)1 (Ino-P)1 => (GlcN)1 (Ino(acyl)-P)1. Reaction R05918.
Step 4: (GlcN)1 (Ino(acyl)-P)1 => (GlcN)1 (Ino(acyl)-P)1 (Man)1. Dolichyl phosphate D-mannose + G00145 <=> Dolichyl phosphate + G00146 (R05919, EC 2.4.1.-). Catalysed by GPI mannosyltransferase 1 subunit M: 126782690; GPI mannosyltransferase 1 subunit X: 126796180.
Step 5: (GlcN)1 (Ino(acyl)-P)1 (Man)1 <=> (GlcN)1 (Ino(acyl)-P)1 (Man)2. G00146 + Dolichyl phosphate D-mannose <=> G13128 + Dolichyl phosphate (R12350, EC 2.4.1.-). Catalysed by GPI mannosyltransferase 2: 126786857.
Step 6: (GlcN)1 (Ino(acyl)-P)1 (Man)2 <=> (GlcN)1 (Ino(acyl)-P)1 (Man)2 (EtN)1 (P)1. Reaction R12351.
Step 7: (GlcN)1 (Ino(acyl)-P)1 (Man)2 (EtN)1 (P)1 => (GlcN)1 (Ino(acyl)-P)1 (Man)3 (EtN)1 (P)1. Dolichyl phosphate D-mannose + G00148 <=> Dolichyl phosphate + G00149 (R05922, EC 2.4.1.-). Catalysed by GPI mannosyltransferase 3: 126790900.
Step 8: (GlcN)1 (Ino(acyl)-P)1 (Man)3 (EtN)1 (P)1 => (GlcN)1 (Ino(acyl)-P)1 (Man)3 (EtN)2 (P)2. Phosphatidylethanolamine + G00149 <=> 1,2-Diacyl-sn-glycerol + G13044 (R08107, EC 2.7.-.-). Catalysed by GPI ethanolamine phosphate transferase 2/3 subunit F: 126799568; GPI ethanolamine phosphate transferase 3 subunit O: 126790322.
Step 9: (GlcN)1 (Ino(acyl)-P)1 (Man)3 (EtN)2 (P)2 => (GlcN)1 (Ino(acyl)-P)1 (Man)3 (EtN)3 (P)3. Phosphatidylethanolamine + G13044 <=> 1,2-Diacyl-sn-glycerol + G13152 (R12702, EC 2.7.-.-). Catalysed by GPI ethanolamine phosphate transferase 2/3 subunit F: 126799568; ethanolamine phosphate transferase 2 subunit G: 126789271.

GPI-anchor remodeling (module M00983, partly present)
Step 1: C22970 => C22971. C22970 + H2O <=> C22971 + Hexadecanoic acid (R13398, EC 3.-.-.-). Catalysed by GPI inositol-deacylase: 126798805.
Step 2: C22971 => C22963. C22971 + H2O <=> C22963 + Ethanolamine phosphate (R13399, EC 3.1.-.-). Catalysed by ethanolamine phosphate phosphodiesterase: 126795304, 126798645.
Step 3: C22963 => C22964. C22963 + H2O <=> C22964 + Unsaturated fatty acid (R13394, EC 3.1.1.-). Catalysed by post-GPI attachment to proteins factor 3: 126788468, 126804141.
Step 4: C22964 => C22965. Reaction R13396.

Further reactions
(GlcN)1 (Ino(acyl)-P)1 (Man)4 (EtN)1 (P)1 + Phosphatidylethanolamine => (GlcN)1 (Ino(acyl)-P)1 (Man)4 (EtN)2 (P)2. Phosphatidylethanolamine + G00140 <=> 1,2-Diacyl-sn-glycerol + G00141 (R05923, EC 2.7.-.-). Catalysed by GPI ethanolamine phosphate transferase 2/3 subunit F: 126799568; GPI ethanolamine phosphate transferase 3 subunit O: 126790322.
(GlcN)1 (Ino(acyl)-P)1 (Man)4 (EtN)2 (P)2 + Phosphatidylethanolamine => (GlcN)1 (Ino(acyl)-P)1 (Man)4 (EtN)3 (P)3. Phosphatidylethanolamine + G00141 <=> 1,2-Diacyl-sn-glycerol + G00151 (R05924, EC 2.7.-.-). Catalysed by GPI ethanolamine phosphate transferase 2/3 subunit F: 126799568; ethanolamine phosphate transferase 2 subunit G: 126789271.
C22972 => Hexadecanoic acid + C22966. C22972 + H2O <=> C22966 + Hexadecanoic acid (R12687, EC 3.-.-.-). Catalysed by GPI inositol-deacylase: 126798805.
C22966 => C22967. C22966 + H2O <=> C22967 + Unsaturated fatty acid (R13395, EC 3.1.1.-). Catalysed by post-GPI attachment to proteins factor 3: 126788468, 126804141.
Cerotoyl-CoA + C22967 => C22968. C22967 + Cerotoyl-CoA <=> C22968 + CoA (R13397). Catalysed by membrane-bound O-acyltransferase GUP1_2: 126801498.

Other genes on the map
126798085: GPI-anchor transamidase subunit GAA1 [K05289]
126799508: uncharacterized protein LOC126799508 isoform X1 [K05290]
126782608: GPI-anchor transamidase subunit S [K05291]
126782516: GPI-anchor transamidase subunit T [K05292]
126794597: GPI-anchor transamidase subunit U [K05293]
